Organism: Mucilaginibacter corticis. Proteins placed by automatic annotation (unreviewed entries).

Member: N-acetylmuramic acid 6-phosphate etherase (EC 4.2.1.126). Genes: murQ (FO440_04850, A0A556MUA0)
  N-acetyl-D-muramate 6-phosphate + H2O = N-acetyl-D-glucosamine 6-phosphate + (R)-lactate [RHEA:26410]

Pathway: N-acetylmuramate degradation (amino-sugar metabolism) in Mucilaginibacter corticis.
